Spermidine biosynthesis in Kibdelosporangium phytohabitans

Class: Amine and polyamine biosynthesis. Proteins placed by automatic annotation (unreviewed entries).

Sub-pathway: spermidine from putrescine
Step 1 of 1: spermidine synthase (EC 2.5.1.16). Genes: speE (AOZ06_43025, A0A0N9I8U3)
  S-adenosyl 3-(methylsulfanyl)propylamine + putrescine = S-methyl-5'-thioadenosine + spermidine + H(+) [RHEA:12721]
